Exchange and demand reactions in Guopingia tenuis
Subsystem of 2763656.3 (emmamglass/ProbioticsAndWomensHealth), a genome-scale metabolic model of Guopingia tenuis. It holds 48 reactions.

Boundary reactions, extracellular, both ways: L-Tryptophan; Co2+; Cytidine; Mn2+; K+; Phosphate; L-Tyrosine; Pyridoxol; Na+; L-Histidine; Folate; L-Proline; L-Phenylalanine; Inosine; Nicotinamide; L-Methionine; Nitrite; Thiamin; L-Leucine; Trithionate; Ca2+; L-Valine; Mg; BIOT; Sulfate; Nitrate; Cl-; Riboflavin; Fe2+; PAN; H+; H2O; Ubiquinol-8; D-mannose-6-phosphate; L-Alanine; L-Arginine; L-Asparagine; L-Aspartate; L-Cysteine; L-Glutamine; L-Glutamate; Glycine; L-Isoleucine; L-Lysine; L-Serine; L-Threonine; D-Glucose.
Boundary reactions, cytosol, leaves the system: Biomass.